One subsystem of Gut microbiome atlas model msp_0351, a genome-scale metabolic model of unclassified Bacteroides (metagenomic species pangenome msp_0351): 4 reactions.
The model file names no subsystems; reactions are grouped by the subsystem or pathway that their identifiers have in BiGG, VMH, KEGG or MetaCyc, so a group may be only a fragment of its pathway.

1. beta-D-Galactosyl-1,4-beta-D-glucosylceramide galactohydrolase, EC 3.2.1.23
   H2O + LacCer → beta D-Galactose + Glucocerebroside  (cytosol)

2. Acylneuraminyl hydrolase, EC 3.2.1.18
   H2O + GM4 → Neu5Ac + Cerebroside  (cytosol)

3. beta-D-Galactosyl-1,4-beta-D-glucosylceramide galactohydrolase, EC 3.2.1.23
   H2O + LacCer → Galactose + Glucocerebroside  (cytosol)

4. Digalactosylceramide galactohydrolase, EC 3.2.1.22
   H2O + Digalactosylceramide → Galactose + Cerebroside  (cytosol)

Subsystem: Sphingolipid metabolism